Organism: Aspergillus calidoustus. Proteins placed by automatic annotation (unreviewed entries).

Sub-pathway: L-valine from pyruvate
Step 1 of 4: acetolactate synthase (EC 2.2.1.6). Genes: ASPCAL11108 (A0A0U5G737), ASPCAL09359 (A0A0U5GV03)
  2 pyruvate + H(+) = (2S)-2-acetolactate + CO2 [RHEA:25249]
Step 2 of 4: ketol-acid reductoisomerase (NADP(+)) (EC 1.1.1.86); ketol-acid reductoisomerase [NAD(P)(+)] (EC 1.1.1.383). Genes: ASPCAL10826 (A0A0U5G7I3)
  (2R)-2,3-dihydroxy-3-methylbutanoate + NADP(+) = (2S)-2-acetolactate + NADPH + H(+) [RHEA:22068]
  (2R,3R)-2,3-dihydroxy-3-methylpentanoate + NADP(+) = (S)-2-ethyl-2-hydroxy-3-oxobutanoate + NADPH + H(+) [RHEA:13493]
Step 3 of 4: dihydroxy-acid dehydratase (EC 4.2.1.9). Genes: ASPCAL12242 (A0A0U5GEG4), ASPCAL05912 (A0A0U5GV40)
  (2R,3R)-2,3-dihydroxy-3-methylpentanoate = (S)-3-methyl-2-oxopentanoate + H2O [RHEA:27694]
  (2R)-2,3-dihydroxy-3-methylbutanoate = 3-methyl-2-oxobutanoate + H2O [RHEA:24809]

Not placed at a step:
Other members. Genes: ASPCAL03824 (A0A0U5FSX8)

Pathway: L-valine biosynthesis (amino-acid biosynthesis) in Aspergillus calidoustus.
